Zfp655
Organism: Rattus norvegicus (translated from human by orthology)
Evidence: text mining, prediction, high-throughput screens or automatic expansion of pathway diagrams; not curated as such by hand
Identifier: A0A8I5ZQZ7

Text-mined or predicted regulation:
1. Transcription factors without a cited paper, each regulates transcription of Zfp655: A0A8I5ZMQ8, E2f4, Egr1, Fos, Gata3 [PAZAR, DoRothEA confidence D]; Foxa1 [JASPAR, PAZAR, DoRothEA confidence C]; Spi1 [ENCODE-proximal]; Zfp318 [ReMap, DoRothEA confidence D]